Asparagine biosynthesis in Roseateles depolymerans KCTC 42856

Genome GCF_001483865.1 (Betaproteobacteria); 1 of 2 orthologous groups present.

- AsnB, Asparagine synthetase B (glutamine-hydrolyzing) (COG0367; EC 6.3.5.4): RD2015_RS09115 (WP_058934613.1, 638 aa), RD2015_RS14650 (WP_058935522.1, 577 aa)
  L-aspartate + L-glutamine + ATP + H2O = L-asparagine + L-glutamate + AMP + diphosphate + H(+)
Not found in this genome: AsnA (COG2502)
